Organism: Halomonas eurihalina. Proteins placed by automatic annotation (unreviewed entries).

Sub-pathway: L-cysteine from L-serine
Step 2 of 2: cysteine synthase (EC 2.5.1.47). Genes: cysM (FZZ93_16605, A0A5D9CLG5)
  O-acetyl-L-serine + hydrogen sulfide = L-cysteine + acetate [RHEA:14829]

Pathway: L-cysteine biosynthesis (amino-acid biosynthesis) in Halomonas eurihalina.
